A KEGG organism pathway
Organism: Luteibacter anthropi (Prokaryotes > Bacteria > other Gammaproteobacteria > Luteibacter)
Derived from the reference map by orthology, which does not show that the pathway is active here.

[Genes]
- KR767_09270: glycosyl hydrolase [K01201; EC 3.2.1.45]
- KR767_00835: aromatic amino acid lyase [K01745; EC 4.3.1.3]

Name of this pathway: Cornified envelope formation - Luteibacter anthropi
KEGG pathway lanh04382
Class: Organismal Systems > Development and regeneration
